MapMan bin: Chromatin organisation > nucleosome remodeling > SWR1 chromatin remodeling complex > SWR1/NuA4-complexes shared module
Species: Beta vulgaris subsp. vulgaris
Database: MapMan bin assignment (MapMan store resource 534)
Identifier: 12.4.4.7
Parent bin: Chromatin organisation > nucleosome remodeling > SWR1 chromatin remodeling complex
Child terms with annotated genes: Chromatin organisation > nucleosome remodeling > SWR1 chromatin remodeling complex > SWR1/NuA4-complexes shared module > component ARP4 (1); Chromatin organisation > nucleosome remodeling > SWR1 chromatin remodeling complex > SWR1/NuA4-complexes shared module > component YAF9 (1); Chromatin organisation > nucleosome remodeling > SWR1 chromatin remodeling complex > SWR1/NuA4-complexes shared module > recruitment factor component SWC4 (1)

Chromatin organisation > nucleosome remodeling > SWR1 chromatin remodeling complex > SWR1/NuA4-complexes shared module > component ARP4 (1):
bv5_110760_eqpe

Chromatin organisation > nucleosome remodeling > SWR1 chromatin remodeling complex > SWR1/NuA4-complexes shared module > component YAF9 (1):
- bv6_130030_yoiy

Chromatin organisation > nucleosome remodeling > SWR1 chromatin remodeling complex > SWR1/NuA4-complexes shared module > recruitment factor component SWC4 (1):
bv5_122550_anjp
